A KEGG organism pathway
Organism: Rhizobium binxianense (Prokaryotes > Bacteria > Alphaproteobacteria > Rhizobium)
Derived from the reference map by orthology, which does not show that the pathway is active here.

Reaction sequence 1:
Step 1: Oxaloacetate => Phosphoenolpyruvate. ATP + Oxaloacetate <=> ADP + Phosphoenolpyruvate + CO2 (R00341, EC 4.1.1.49). Catalysed by phosphoenolpyruvate carboxykinase (ATP): PO860_20455.
Step 2: Phosphoenolpyruvate <=> 2-Phospho-D-glycerate. 2-Phospho-D-glycerate <=> Phosphoenolpyruvate + H2O (R00658, EC 4.2.1.11). Catalysed by enolase 1/2/3: eno (PO860_08375).
Step 3: 2-Phospho-D-glycerate <=> 3-Phospho-D-glycerate (R01518, EC 5.4.2.11). Catalysed by 2,3-bisphosphoglycerate-dependent phosphoglycerate mutase: PO860_10230, PO860_21185.
Step 4: 3-Phospho-D-glycerate <=> 3-Phospho-D-glyceroyl phosphate. ATP + 3-Phospho-D-glycerate <=> ADP + 3-Phospho-D-glyceroyl phosphate (R01512, EC 2.7.2.3). Catalysed by phosphoglycerate kinase: PO860_16820.
Step 5: 3-Phospho-D-glyceroyl phosphate <=> D-Glyceraldehyde 3-phosphate. D-Glyceraldehyde 3-phosphate + Orthophosphate + NAD+ <=> 3-Phospho-D-glyceroyl phosphate + NADH + H+ (R01061, EC 1.2.1.12). Catalysed by glyceraldehyde 3-phosphate dehydrogenase (phosphorylating): gap (PO860_16800).
Step 6: D-Glyceraldehyde 3-phosphate <=> Glycerone phosphate (R01015, EC 5.3.1.1). Catalysed by triosephosphate isomerase (TIM): tpiA (PO860_09365).
Step 7: Glycerone phosphate + D-Glyceraldehyde 3-phosphate <=> D-Fructose 1,6-bisphosphate. D-Fructose 1,6-bisphosphate <=> Glycerone phosphate + D-Glyceraldehyde 3-phosphate (R01068, EC 4.1.2.13). Catalysed by fructose-bisphosphate aldolase, class I: PO860_16825; fructose-bisphosphate aldolase, class II: fba (PO860_13065).
Step 8: D-Fructose 1,6-bisphosphate => D-Fructose 6-phosphate. D-Fructose 1,6-bisphosphate + H2O <=> D-Fructose 6-phosphate + Orthophosphate (R00762, EC 3.1.3.11). Catalysed by fructose-1,6-bisphosphatase I: PO860_13070.

Reaction sequence 2:
Step 1: Pyruvate + Thiamin diphosphate => 2-(alpha-Hydroxyethyl)thiamine diphosphate. Pyruvate + Thiamin diphosphate <=> 2-(alpha-Hydroxyethyl)thiamine diphosphate + CO2 (R00014, EC 1.2.4.1). Catalysed by pyruvate dehydrogenase E1 component subunit alpha: pdhA (PO860_08385); pyruvate dehydrogenase E1 component subunit beta: PO860_08390.
Step 2: 2-(alpha-Hydroxyethyl)thiamine diphosphate + Enzyme N6-(lipoyl)lysine <=> [Dihydrolipoyllysine-residue acetyltransferase] S-acetyldihydrolipoyllysine + Thiamin diphosphate (R03270, EC 1.2.4.1). Catalysed by pyruvate dehydrogenase E1 component subunit alpha: pdhA; pyruvate dehydrogenase E1 component subunit beta: PO860_08390.
Step 3: [Dihydrolipoyllysine-residue acetyltransferase] S-acetyldihydrolipoyllysine <=> Acetyl-CoA + Enzyme N6-(dihydrolipoyl)lysine. Acetyl-CoA + Enzyme N6-(dihydrolipoyl)lysine <=> CoA + [Dihydrolipoyllysine-residue acetyltransferase] S-acetyldihydrolipoyllysine (R02569, EC 2.3.1.12). Catalysed by pyruvate dehydrogenase E2 component (dihydrolipoyllysine-residue acetyltransferase): PO860_08395.
Alternative to steps 1-3: Pyruvate => Acetyl-CoA. Pyruvate + CoA + NAD+ <=> Acetyl-CoA + CO2 + NADH + H+ (R00209, EC 1.2.1.104). Catalysed by pyruvate dehydrogenase E1 component subunit alpha: pdhA; pyruvate dehydrogenase E1 component subunit beta: PO860_08390; dihydrolipoyl dehydrogenase: lpdA (PO860_08410), lpdA (PO860_18985); pyruvate dehydrogenase E2 component (dihydrolipoyllysine-residue acetyltransferase): PO860_08395.
Step 4: Enzyme N6-(dihydrolipoyl)lysine <=> Enzyme N6-(lipoyl)lysine. Enzyme N6-(dihydrolipoyl)lysine + NAD+ <=> Enzyme N6-(lipoyl)lysine + NADH + H+ (R07618, EC 1.8.1.4). Catalysed by dihydrolipoyl dehydrogenase: lpdA.

Reaction sequence 3 (genes listed for only part of it):
Step 1: alpha-D-Glucose => alpha-D-Glucose 6-phosphate. ATP + alpha-D-Glucose <=> ADP + alpha-D-Glucose 6-phosphate (R01786, EC 2.7.1.2). Catalysed by glucokinase: PO860_21200.
Step 2: alpha-D-Glucose 6-phosphate <=> D-Fructose 6-phosphate (R13199, EC 5.3.1.9). Catalysed by glucose-6-phosphate isomerase: pgi (PO860_00675).
Step 3: D-Fructose 6-phosphate => D-Fructose 1,6-bisphosphate. Reaction R00756 or R05805. No gene is listed for this step.
Step 4: D-Fructose 1,6-bisphosphate <=> Glycerone phosphate + D-Glyceraldehyde 3-phosphate. Reaction R01068 (PO860_16825, fba), as in step 7 of reaction sequence 1.
Step 5: Glycerone phosphate <=> D-Glyceraldehyde 3-phosphate. Reaction R01015 (tpiA), as in step 6 of reaction sequence 1.
Step 6: D-Glyceraldehyde 3-phosphate <=> 3-Phospho-D-glyceroyl phosphate. Reaction R01061 (gap), as in step 5 of reaction sequence 1.
Step 7: 3-Phospho-D-glyceroyl phosphate <=> 3-Phospho-D-glycerate. Reaction R01512 (PO860_16820), as in step 4 of reaction sequence 1.
Step 8: 3-Phospho-D-glycerate <=> 2-Phospho-D-glycerate. Reaction R01518 (PO860_10230, PO860_21185), as in step 3 of reaction sequence 1.
Step 9: 2-Phospho-D-glycerate <=> Phosphoenolpyruvate. Reaction R00658 (eno), as in step 2 of reaction sequence 1.
Step 10: Phosphoenolpyruvate => Pyruvate. ATP + Pyruvate <=> ADP + Phosphoenolpyruvate (R00200, EC 2.7.1.40). Catalysed by pyruvate kinase: pyk (PO860_17055).

Further reactions:
alpha-D-Glucose <=> beta-D-Glucose (R01602, EC 5.1.3.3). Catalysed by aldose 1-epimerase: PO860_17890, PO860_19635.
beta-D-Glucose => beta-D-Glucose 6-phosphate. ATP + beta-D-Glucose <=> ADP + beta-D-Glucose 6-phosphate (R01600, EC 2.7.1.2). Catalysed by glucokinase: PO860_21200.
alpha-D-Glucose 6-phosphate <=> beta-D-Glucose 6-phosphate (R02739, EC 5.3.1.9). Catalysed by glucose-6-phosphate isomerase: pgi.
alpha-D-Glucose 6-phosphate <=> beta-D-Fructose 6-phosphate (R02740, EC 5.3.1.9). Catalysed by glucose-6-phosphate isomerase: pgi.
D-Fructose 6-phosphate <=> D-Fructose 1,6-bisphosphate. Diphosphate + D-Fructose 6-phosphate <=> Orthophosphate + D-Fructose 1,6-bisphosphate (R00764, EC 2.7.1.90). Catalysed by diphosphate-dependent phosphofructokinase: PO860_13520.
Pyruvate <=> Phosphoenolpyruvate. ATP + Pyruvate + Orthophosphate <=> AMP + Phosphoenolpyruvate + Diphosphate (R00206, EC 2.7.9.1). Catalysed by pyruvate, orthophosphate dikinase: ppdK (PO860_03270).
Acetate => Acetyl-CoA. ATP + Acetate + CoA <=> AMP + Diphosphate + Acetyl-CoA (R00235, EC 6.2.1.1). Catalysed by acetyl-CoA synthetase: PO860_18395, acs (PO860_20195).
Acetaldehyde <=> Acetate. Acetaldehyde + NADP+ + H2O <=> Acetate + NADPH + H+ (R00711, EC 1.2.1.-). Catalysed by aldehyde dehydrogenase: PO860_18095.
Ethanol <=> Acetaldehyde. Ethanol + NADP+ <=> Acetaldehyde + NADPH + H+ (R00746, EC 1.1.1.2). Catalysed by alcohol dehydrogenase (NADP+): PO860_12590.
Ethanol <=> Acetaldehyde. Ethanol + NAD+ <=> Acetaldehyde + NADH + H+ (R00754, EC 1.1.1.1). Catalysed by S-(hydroxymethyl)glutathione dehydrogenase / alcohol dehydrogenase: PO860_09580; alcohol dehydrogenase, propanol-preferring: PO860_04115.
D-Glucose 1-phosphate <=> alpha-D-Glucose 6-phosphate (R00959, EC 5.4.2.2). Catalysed by phosphoglucomutase: PO860_17350.

The pathway described above: Glycolysis / Gluconeogenesis - Rhizobium binxianense
KEGG pathway rbin00010
Class: Metabolism > Carbohydrate metabolism

Modules complete in this genome:
Glycolysis, core module involving three-carbon compounds (M00002)
Gluconeogenesis, oxaloacetate => fructose-6P (M00003)
Pyruvate oxidation, pyruvate => acetyl-CoA (M00307)
